Organism: Homo sapiens
Evidence: text mining, prediction, high-throughput screens or automatic expansion of pathway diagrams; not curated as such by hand

Text-mined or predicted regulation:
1. INSR (Insulin receptor) acts on [this gene product] [NetworKIN; PMID 17570479]
2. Transcription factors without a cited paper, each regulates transcription of [this gene product]: CEBPA, CTCF, EGR1, ETS1, FOS, FOXA1, GATA3, STAT1, TFAP2C [PAZAR, DoRothEA confidence D]; EP300, JUND, TAF1 [ENCODE-proximal]; SP4, ZFX [ReMap, DoRothEA confidence D]
3. Phosphorylation at Tyr180 by INSR [KEA; PMID 17570479]

Target: HNRNPA0
Identifier: Q13151
Protein name: Heterogeneous nuclear ribonucleoprotein A0